DUMP biosynthesis in Kribbella flavida DSM 17836

Class: Pyrimidine metabolism. Proteins placed by automatic annotation (unreviewed entries).

Sub-pathway: dUMP from dCTP
Step 1 of 1: dCTP deaminase (dUMP-forming) (EC 3.5.4.30). Genes: dcd (Kfla_6822, D2Q2B7)
  dCTP + 2 H2O = dUMP + NH4(+) + diphosphate [RHEA:19205]

Sub-pathway: dUMP from dCTP (dUTP route)
Step 2 of 2: dUTP diphosphatase (EC 3.6.1.23). Genes: dut (Kfla_3766, D2PP02)
  dUTP + H2O = dUMP + diphosphate + H(+) [RHEA:10248]
